Organism: Devosia geojensis. Proteins placed by automatic annotation (unreviewed entries).

Sub-pathway: heme A from heme O
Step 1 of 1: heme a synthase (EC 1.17.99.9). Genes: ctaA (VE25_04030, A0A0F5FWZ9)
  Fe(II)-heme o + 2 A + H2O = Fe(II)-heme a + 2 AH2 [RHEA:63388]

Pathway: heme A biosynthesis (porphyrin-containing compound metabolism) in Devosia geojensis.
